Organism: Flammeovirga aprica JL-4. Proteins placed by automatic annotation (unreviewed entries).

Member: tRNA (guanine(46)-N(7))-methyltransferase (EC 2.1.1.33). Genes: trmB (HHU12_27455, A0A7X9RZQ5)
  guanosine(46) in tRNA + S-adenosyl-L-methionine = N(7)-methylguanosine(46) in tRNA + S-adenosyl-L-homocysteine [RHEA:42708]

Pathway: N(7)-methylguanine-tRNA biosynthesis (trna modification) in Flammeovirga aprica JL-4.
